Photosynthesis > photophosphorylation > photosystem II > PS-II complex > component PsbW
Spirodela polyrhiza, MapMan bin assignment (PLAZA 5.0)

Identifier: 1.1.1.2.11
Parent bin: Photosynthesis > photophosphorylation > photosystem II > PS-II complex

Genes assigned to this bin (2):
- Spipo2G0058500
- Spipo9G0001000
